Organism: Beta vulgaris subsp. vulgaris
Source: MapMan bin assignment (MapMan store resource 534)

Polypeptide (9):
bv3_065370_cjkz, bv3_065450_zowy, bv4_075780_jxgn, bv4_086900_rigp, bv7_164620_togr, bv9_204420_kayo, bv9_223970_huhh, bv_008000_efrt, bv_008520_xfex

Receptor (13):
bv7_162840_npek, bv7_174790_eqkf, bv4_087260_yeqh, bv1_008200_sgzq, bv2_027930_thkq, bv9_217010_ehmr, bv5_114170_mziy, bv2_027970_zpyw, bv2_036910_pgri, bv3_061150_mgpz, bv3_053500_xwyt, bv2_027950_jjqx, bv2_027900_dprt

Receptor CrRLK1L chaperone (4):
bv4_091220_zayg, bv4_091740_nmii, bv4_091750_rown, bv9_206560_rgug

MapMan bin: Phytohormone action > signalling peptides > CRP (cysteine-rich-peptide) category > RALF/RALFL-peptide activity
Identifier: 11.10.2.4
Parent bin: Phytohormone action > signalling peptides > CRP (cysteine-rich-peptide) category
Child terms with annotated genes: Phytohormone action > signalling peptides > CRP (cysteine-rich-peptide) category > RALF/RALFL-peptide activity > RALF/RALFL-precursor polypeptide (9); Phytohormone action > signalling peptides > CRP (cysteine-rich-peptide) category > RALF/RALFL-peptide activity > RALF-peptide receptor (CrRLK1L) (13); Phytohormone action > signalling peptides > CRP (cysteine-rich-peptide) category > RALF/RALFL-peptide activity > receptor CrRLK1L chaperone (LLG) (4)
